Fatty acid degradation - Staphylococcus hsinchuensis
KEGG pathway shsi00071
Organism: Staphylococcus hsinchuensis (Prokaryotes > Bacteria > Bacilli > Staphylococcus)
Genes are placed on KEGG's reference pathway by orthology. The organism may not use every step.
Only part of this genome's gene assignments is listed here.
Class: Metabolism > Lipid metabolism

[Reactions]
* (S)-3-Hydroxyhexadecanoyl-CoA <=> 3-Oxopalmitoyl-CoA. (S)-3-Hydroxyhexadecanoyl-CoA + NAD+ <=> 3-Oxopalmitoyl-CoA + NADH + H+ (R04737, EC 1.1.1.35). Catalysed by 3-hydroxyacyl-CoA dehydrogenase: QQM35_03390.
* (S)-3-Hydroxytetradecanoyl-CoA <=> 3-Oxotetradecanoyl-CoA. (S)-3-Hydroxytetradecanoyl-CoA + NAD+ <=> 3-Oxotetradecanoyl-CoA + NADH (R04739, EC 1.1.1.35). Catalysed by 3-hydroxyacyl-CoA dehydrogenase: QQM35_03390.
* (S)-3-Hydroxydodecanoyl-CoA <=> 3-Oxododecanoyl-CoA. (S)-3-Hydroxydodecanoyl-CoA + NAD+ <=> 3-Oxododecanoyl-CoA + NADH + H+ (R04741, EC 1.1.1.35). Catalysed by 3-hydroxyacyl-CoA dehydrogenase: QQM35_03390.
* (S)-Hydroxydecanoyl-CoA <=> 3-Oxodecanoyl-CoA. (S)-Hydroxydecanoyl-CoA + NAD+ <=> 3-Oxodecanoyl-CoA + NADH + H+ (R04743, EC 1.1.1.35). Catalysed by 3-hydroxyacyl-CoA dehydrogenase: QQM35_03390.
* (S)-3-Hydroxyoctanoyl-CoA <=> 3-Oxooctanoyl-CoA. (S)-3-Hydroxyoctanoyl-CoA + NAD+ <=> 3-Oxooctanoyl-CoA + NADH + H+ (R04745, EC 1.1.1.35). Catalysed by 3-hydroxyacyl-CoA dehydrogenase: QQM35_03390.
* (S)-Hydroxyhexanoyl-CoA <=> 3-Oxohexanoyl-CoA. (S)-Hydroxyhexanoyl-CoA + NAD+ <=> 3-Oxohexanoyl-CoA + NADH + H+ (R04748, EC 1.1.1.35). Catalysed by 3-hydroxyacyl-CoA dehydrogenase: QQM35_03390.
* (S)-3-Hydroxybutanoyl-CoA <=> Acetoacetyl-CoA. (S)-3-Hydroxybutanoyl-CoA + NAD+ <=> Acetoacetyl-CoA + NADH + H+ (R01975, EC 1.1.1.35). Catalysed by 3-hydroxyacyl-CoA dehydrogenase: QQM35_03390.
* Hexadecanoic acid <=> Palmitoyl-CoA. ATP + Hexadecanoic acid + CoA <=> AMP + Palmitoyl-CoA + Diphosphate (R01280, EC 6.2.1.3). Catalysed by long-chain-fatty-acid---CoA ligase: QQM35_03380.

[Modules complete in this genome]
* beta-Oxidation, acyl-CoA synthesis (M00086)
